Organism: Saccharopolyspora karakumensis. Proteins placed by automatic annotation (unreviewed entries).

Sub-pathway: GMP from XMP (L-Gln route)
Step 1 of 1: GMP synthase (glutamine-hydrolyzing) (EC 6.3.5.2). Genes: guaA (E1202_27600, A0A4R5B8C3)
  XMP + L-glutamine + ATP + H2O = GMP + L-glutamate + AMP + diphosphate + 2 H(+) [RHEA:11680]

Pathway: GMP biosynthesis (purine metabolism) in Saccharopolyspora karakumensis.
